Pyridoxal 5'-phosphate biosynthesis in Clostridium senegalense

Class: Cofactor biosynthesis. Proteins placed by automatic annotation (unreviewed entries).

Member: pyridoxal 5'-phosphate synthase (glutamine hydrolyzing) (EC 4.3.3.6). Genes: pdxS (G3M99_04875, A0A6M0H285)
  aldehydo-D-ribose 5-phosphate + D-glyceraldehyde 3-phosphate + L-glutamine = pyridoxal 5'-phosphate + L-glutamate + phosphate + 3 H2O + H(+) [RHEA:31507]
